Organism: Setaria italica
Source: MapMan bin assignment (PLAZA 5.0)

Genes assigned to this bin (1):
- Seita.3G288400

MapMan bin: Chromatin organisation > post-translational histone modification > histone lysine methylation > COMPASS histone trimethylation complex > auxiliary component S2Lb
Identifier: 12.3.3.1.4
Parent bin: Chromatin organisation > post-translational histone modification > histone lysine methylation > COMPASS histone trimethylation complex
